L-phenylalanine biosynthesis in Bifidobacterium canis

Class: Amino-acid biosynthesis. Proteins placed by automatic annotation (unreviewed entries).

Sub-pathway: phenylpyruvate from prephenate
Step 1 of 1: prephenate dehydratase (EC 4.2.1.51). Genes: GSD1FS_0123 (A0A7K1J2R8)
  prephenate + H(+) = 3-phenylpyruvate + CO2 + H2O [RHEA:21648]
